Biosynthesis of unsaturated fatty acids - Streptomyces explomaris
KEGG pathway sexp01040
Organism: Streptomyces explomaris (Prokaryotes > Bacteria > Actinomycetota > Streptomyces)
Genes are placed on KEGG's reference pathway by orthology. The organism may not use every step.
Only part of this genome's gene assignments is listed here.
Class: Metabolism > Lipid metabolism

Reactions:
* Octadecanoyl-[acyl-carrier protein] => Oleoyl-[acyl-carrier protein]. Octadecanoyl-[acyl-carrier protein] + 2 Reduced ferredoxin + Oxygen + 2 H+ <=> Oleoyl-[acyl-carrier protein] + 2 Oxidized ferredoxin + 2 H2O (R03370, EC 1.14.19.2). Catalysed by acyl-[acyl-carrier protein] desaturase: SLV14_005266.
